Biotin metabolism - Sporanaerobacter sp. UW_FK_SPOR1_1
KEGG pathway spok00780
Organism: Sporanaerobacter sp. UW_FK_SPOR1_1 (Prokaryotes > Bacteria > other Bacillota > Sporanaerobacter)
Derived from the reference map by orthology, which does not show that the pathway is active here.
Only part of this genome's gene assignments is listed here.
Class: Metabolism > Metabolism of cofactors and vitamins

Reactions:
- Malonyl-[acp] methyl ester => 3-Ketoglutaryl-[acp] methyl ester. Malonyl-[acp] methyl ester + Malonyl-[acyl-carrier protein] <=> 3-Ketoglutaryl-[acp] methyl ester + CO2 + Acyl-carrier protein (R10115, EC 2.3.1.179). Catalysed by 3-oxoacyl-[acyl-carrier-protein] synthase II: fabF (ACFWUA_07580).
- Glutaryl-[acp] methyl ester => 3-Ketopimeloyl-[acp] methyl ester. Glutaryl-[acp] methyl ester + Malonyl-[acyl-carrier protein] <=> 3-Ketopimeloyl-[acp] methyl ester + CO2 + Acyl-carrier protein (R10119, EC 2.3.1.179). Catalysed by 3-oxoacyl-[acyl-carrier-protein] synthase II: fabF.
- Dethiobiotin => Biotin. Dethiobiotin + Sulfur donor + 2 S-Adenosyl-L-methionine + 2 e- + 2 H+ <=> Biotin + 2 L-Methionine + 2 5'-Deoxyadenosine (R01078, EC 2.8.1.6). Catalysed by biotin synthase: hydE (ACFWUA_05835).
- Biotin => Biotinyl-5'-AMP. ATP + Biotin <=> Diphosphate + Biotinyl-5'-AMP (R01074, EC 6.3.4.15). Catalysed by BirA family transcriptional regulator, biotin operon repressor / biotin---[acetyl-CoA-carboxylase] ligase: birA (ACFWUA_05820).
- Biotinyl-5'-AMP => Holo-[carboxylase]. Biotinyl-5'-AMP + Apo-[carboxylase] <=> AMP + Holo-[carboxylase] (R05145, EC 6.3.4.15). Catalysed by BirA family transcriptional regulator, biotin operon repressor / biotin---[acetyl-CoA-carboxylase] ligase: birA.
